EMBL GEMs Lactobacillus xiangfangensis LMG 26013: Glycine and Serine Metabolism
Organism: Lactobacillus xiangfangensis LMG 26013
12 reactions and 14 genes.
The model file names no subsystems; reactions are grouped by the subsystem or pathway that their identifiers have in BiGG, VMH, KEGG or MetaCyc, so a group may be only a fragment of its pathway.

- L-Alanine + Glyoxylate <=> Glycine + Pyruvate in the cytosol. Alanine glyoxylate aminotransferase  irreversible (EC 2.6.1.44), encoded by WP_057706874.1.
- L-Serine + 5,6,7,8-Tetrahydrofolate <=> Glycine + H2O + 5,10-Methylenetetrahydrofolate in the cytosol. Glycine hydroxymethyltransferase, reversible (EC 2.1.2.1), encoded by WP_057707743.1.
- Acetyl-CoA + Glycine <=> L-2-Amino-3-oxobutanoate + CoA in the cytosol. Glycine C-acetyltransferase (EC 2.3.1.37), no gene assigned.
- NADP+ + D-Serine <=> 2-Aminomalonate semialdehyde + H+ + NADPH in the cytosol. D-serine dehydrogenase, encoded by WP_057707001.1 or WP_057707319.1.
- NADP+ + L-Serine <=> 2-Aminomalonate semialdehyde + H+ + NADPH in the cytosol. L-serine dehydrogenase (EC 1.1.1.276), encoded by WP_057706002.1 or WP_057707001.1 or WP_057707319.1.
- ATP + (R)-Glycerate => D-Glycerate 2-phosphate + ADP + H+ in the cytosol. Glycerate kinase (EC 2.7.1.31), encoded by WP_057705361.1.
- 3-Phospho-D-glycerate + NAD+ => 3-Phosphohydroxypyruvate + H+ + NADH in the cytosol. Phosphoglycerate dehydrogenase (EC 1.1.1.95), encoded by WP_057706241.1 or WP_057707354.1.
- 3-Phosphohydroxypyruvate + L-Glutamate => 2-Oxoglutarate + O-Phospho-L-serine in the cytosol. Phosphoserine transaminase (EC 2.6.1.52), encoded by WP_057706242.1.
- H2O + O-Phospho-L-serine => Phosphate + L-Serine in the cytosol. Phosphoserine phosphatase (L-serine) (EC 3.1.3.3), encoded by WP_057707834.1.
- L-Serine => Ammonium + Pyruvate in the cytosol. L-serine deaminase (EC 4.3.1.19), encoded by WP_057706554.1 and WP_057706555.1.
- H2O + O2 + Sarcosine => Formaldehyde + Glycine + Hydrogen peroxide in the cytosol. Sarcosine oxidase (EC 1.5.3.1), encoded by WP_057707111.1.
- D-Serine => Ammonium + Pyruvate in the cytosol. D-serine deaminase (EC 4.3.1.18), encoded by WP_057707367.1.

Genes: WP_057706874.1, WP_057707001.1, WP_057707319.1, WP_057707743.1, WP_057705361.1, WP_057706002.1, WP_057706241.1, WP_057707354.1, WP_057706242.1, WP_057707834.1, WP_057707111.1, WP_057707367.1, WP_057706554.1, WP_057706555.1